Organism: Penaeus vannamei. Proteins placed by automatic annotation (unreviewed entries).

Other members. Genes: C7M84_021778 (A0A3R7P3U4), C7M84_004912 (A0A423TJ75)

Pathway: protein neddylation (protein modification) in Penaeus vannamei.
